Organism: Homo sapiens
Evidence: text mining, prediction, high-throughput screens or automatic expansion of pathway diagrams; not curated as such by hand

Text-mined or predicted regulation:
1. MYC (Myc proto-oncogene protein) induces transcription of [this gene product] [ExTRI; PMID 15469726]
2. Transcription factors without a cited paper, each regulates transcription of [this gene product]: CTCF, HIF1A, ZNF263 [PAZAR, DoRothEA confidence D]

Target: TCP10L
Identifier: Q8TDR4
Protein name: T-complex protein 10A homolog 1